A KEGG organism pathway
Organism: Siccibacter colletis (Prokaryotes > Bacteria > Enterobacteria > Siccibacter)
The steps and any description are KEGG's general ones. This genome's genes are matched to them by orthology.

Reaction sequence 1:
(1) L-Glutamate => N-Acetyl-L-glutamate. Acetyl-CoA + L-Glutamate <=> CoA + N-Acetyl-L-glutamate (R00259, EC 2.3.1.1). Catalysed by amino-acid N-acetyltransferase: argA (KFZ77_15755).
(2) N-Acetyl-L-glutamate => N-Acetyl-L-glutamate 5-phosphate. ATP + N-Acetyl-L-glutamate <=> ADP + N-Acetyl-L-glutamate 5-phosphate (R02649, EC 2.7.2.8). Catalysed by acetylglutamate kinase: argB (KFZ77_18170).
(3) N-Acetyl-L-glutamate 5-phosphate => N-Acetyl-L-glutamate 5-semialdehyde. N-Acetyl-L-glutamate 5-semialdehyde + Orthophosphate + NADP+ <=> N-Acetyl-L-glutamate 5-phosphate + NADPH + H+ (R03443, EC 1.2.1.38). Catalysed by N-acetyl-gamma-glutamyl-phosphate reductase: argC (KFZ77_18175).
(4) N-Acetyl-L-glutamate 5-semialdehyde => N-Acetylornithine. N-Acetylornithine + 2-Oxoglutarate <=> N-Acetyl-L-glutamate 5-semialdehyde + L-Glutamate (R02283, EC 2.6.1.11). Catalysed by acetylornithine/N-succinyldiaminopimelate aminotransferase: KFZ77_01535.
(5) N-Acetylornithine => L-Ornithine. N-Acetylornithine + H2O <=> Acetate + L-Ornithine (R00669, EC 3.5.1.16). Catalysed by acetylornithine deacetylase: argE (KFZ77_18180).

Reaction sequence 2:
(1) Carbamoyl phosphate + L-Ornithine => L-Citrulline. Carbamoyl phosphate + L-Ornithine <=> Orthophosphate + L-Citrulline (R01398, EC 2.1.3.3). Catalysed by ornithine carbamoyltransferase: argF (KFZ77_16885).
(2) L-Citrulline + L-Aspartate => N-(L-Arginino)succinate. ATP + L-Citrulline + L-Aspartate <=> AMP + Diphosphate + N-(L-Arginino)succinate (R01954, EC 6.3.4.5). Catalysed by argininosuccinate synthase: KFZ77_18165.
(3) N-(L-Arginino)succinate => L-Arginine + Fumarate. N-(L-Arginino)succinate <=> Fumarate + L-Arginine (R01086, EC 4.3.2.1). Catalysed by argininosuccinate lyase: argH (KFZ77_18160).

Reaction sequence 3 (genes listed for only part of it):
(1) Ammonia => L-Glutamine. ATP + L-Glutamate + Ammonia <=> ADP + Orthophosphate + L-Glutamine (R00253, EC 6.3.1.2). Catalysed by glutamine synthetase: glnA (KFZ77_18640).
(2) L-Glutamine => Carbamoyl phosphate. 2 ATP + L-Glutamine + HCO3- + H2O <=> 2 ADP + Orthophosphate + L-Glutamate + Carbamoyl phosphate (R00575, EC 6.3.5.5). Catalysed by carbamoyl-phosphate synthase large subunit: carB (KFZ77_03275); carbamoyl-phosphate synthase small subunit: carA (KFZ77_03270).
(3) Carbamoyl phosphate => L-Citrulline. Reaction R01398 (argF), as in step 1 of reaction sequence 2.
(4) L-Citrulline => N-(L-Arginino)succinate. Reaction R01954 (KFZ77_18165), as in step 2 of reaction sequence 2.
(5) N-(L-Arginino)succinate => L-Arginine. Reaction R01086 (argH), as in step 3 of reaction sequence 2.
(6) L-Arginine => CO2 + Ammonia. Reaction R13308. No gene is listed for this step.

Further reactions:
  N-Acetyl-L-citrulline => L-Citrulline. N-Acetyl-L-citrulline + H2O <=> Acetate + L-Citrulline (R09107, EC 3.5.1.16). Catalysed by acetylornithine deacetylase: argE.
  L-Glutamine => Ammonia. L-Glutamine + H2O <=> L-Glutamate + Ammonia (R00256, EC 3.5.1.2, 6.3.5.5). Catalysed by glutaminase: glsB (KFZ77_09125); carbamoyl-phosphate synthase large subunit: carB; carbamoyl-phosphate synthase small subunit: carA.
  Urea <=> Urea-1-carboxylate. ATP + Urea + HCO3- <=> ADP + Orthophosphate + Urea-1-carboxylate (R00774, EC 6.3.4.6). Catalysed by urea/guanidine carboxylase: uca (KFZ77_09005).
  Urea-1-carboxylate => CO2. Urea-1-carboxylate + H2O <=> 2 CO2 + 2 Ammonia (R00005, EC 3.5.1.54). Catalysed by allophanate hydrolase: atzF (KFZ77_09000).
  2-Oxoglutarate => L-Glutamate. L-Alanine + 2-Oxoglutarate <=> Pyruvate + L-Glutamate (R00258, EC 2.6.1.2). Catalysed by alanine-synthesizing transaminase: alaA (KFZ77_13585).
  2-Oxoglutarate => L-Glutamate. L-Aspartate + 2-Oxoglutarate <=> Oxaloacetate + L-Glutamate (R00355, EC 2.6.1.1). Catalysed by aspartate aminotransferase: KFZ77_06690.

This pathway is Arginine biosynthesis - Siccibacter colletis.
KEGG pathway scol00220
Class: Metabolism > Amino acid metabolism

Modules complete in this genome:
  Ornithine biosynthesis, glutamate => ornithine (M00028)
  Arginine biosynthesis, ornithine => arginine (M00844)
